Pathway: Galactose metabolism - Limosilactobacillus oris
KEGG pathway lor00052
Organism: Limosilactobacillus oris (Prokaryotes > Bacteria > Bacilli > Limosilactobacillus)
Genes are placed on KEGG's reference pathway by orthology. The organism may not use every step.
Class: Metabolism > Carbohydrate metabolism

[Galactose degradation, Leloir pathway, galactose => alpha-D-glucose-1P (module M00632, complete in this genome)]
1) D-Galactose <=> alpha-D-Galactose (R10619, EC 5.1.3.3). Catalysed by aldose 1-epimerase: AYI71_10325, AYI71_15265.
2) alpha-D-Galactose => alpha-D-Galactose 1-phosphate. ATP + alpha-D-Galactose <=> ADP + alpha-D-Galactose 1-phosphate (R01092, EC 2.7.1.6). Catalysed by galactokinase: AYI71_02800, AYI71_09720.
3) alpha-D-Galactose 1-phosphate + UDP-glucose <=> UDP-alpha-D-galactose + D-Glucose 1-phosphate. UDP-glucose + alpha-D-Galactose 1-phosphate <=> D-Glucose 1-phosphate + UDP-alpha-D-galactose (R00955, EC 2.7.7.12). Catalysed by UDPglucose--hexose-1-phosphate uridylyltransferase: AYI71_02805, AYI71_09725.
4) UDP-alpha-D-galactose <=> UDP-glucose. UDP-glucose <=> UDP-alpha-D-galactose (R00291, EC 5.1.3.2). Catalysed by UDP-glucose 4-epimerase: AYI71_04370, AYI71_07765.

[Further reactions]
- UDP-alpha-D-galactose <=> UDP-alpha-D-galactofuranose (R00505, EC 5.4.99.9). Catalysed by UDP-galactopyranose mutase: AYI71_11710.
- Galactitol => Galactitol 1-phosphate. Galactitol + Protein N(pi)-phospho-L-histidine <=> Galactitol 1-phosphate + Protein histidine (R05570, EC 2.7.1.200). Catalysed by galactitol PTS system EIIC component: AYI71_00735, AYI71_09890.
- D-Galactose <=> D-Tagatose (R13545, EC 5.3.1.4). Catalysed by L-arabinose isomerase: AYI71_10955.
- Lactose => alpha-D-Glucose + D-Galactose. Lactose + H2O <=> alpha-D-Glucose + D-Galactose (R01678, EC 3.2.1.23). Catalysed by beta-galactosidase: AYI71_08025, AYI71_08030.
- alpha-D-Glucose <=> alpha-D-Glucose 6-phosphate. ATP + alpha-D-Glucose <=> ADP + alpha-D-Glucose 6-phosphate (R01786, EC 2.7.1.2). Catalysed by glucokinase: AYI71_12520.
- Galactan => D-Galactose. Galactan + H2O <=> D-Galactose + Galactan (R01105, EC 3.2.1.23). Catalysed by beta-galactosidase: AYI71_08025, AYI71_08030; beta-galactosidase: AYI71_00795, AYI71_03140, AYI71_07875.
- alpha-D-Galactosyl-(1->3)-1D-myo-inositol <=> D-Galactose + myo-Inositol. alpha-D-Galactosyl-(1->3)-1D-myo-inositol + H2O <=> myo-Inositol + D-Galactose (R01194, EC 3.2.1.22). Catalysed by alpha-galactosidase: AYI71_00880, AYI71_09735.
- Raffinose => Sucrose. Raffinose + H2O <=> D-Galactose + Sucrose (R01103, EC 3.2.1.22). Catalysed by alpha-galactosidase: AYI71_00880, AYI71_09735.
- Sucrose => D-Glucose + D-Fructose. Sucrose + H2O <=> D-Fructose + D-Glucose (R00801, EC 3.2.1.10, 3.2.1.20, 3.2.1.26). Catalysed by oligo-1,6-glucosidase: AYI71_00065; alpha-glucosidase: AYI71_00050; beta-fructofuranosidase: AYI71_10825.
- Raffinose => Melibiose. Raffinose + H2O <=> Melibiose + D-Fructose (R02410, EC 3.2.1.26). Catalysed by beta-fructofuranosidase: AYI71_10825.
- Melibiose => D-Galactose + D-Glucose. Melibiose + H2O <=> D-Galactose + D-Glucose (R01101, EC 3.2.1.22). Catalysed by alpha-galactosidase: AYI71_00880, AYI71_09735.
- Stachyose => D-Galactose + Raffinose. Stachyose + H2O <=> Raffinose + D-Galactose (R03634, EC 3.2.1.22). Catalysed by alpha-galactosidase: AYI71_00880, AYI71_09735.
- Stachyose => D-Gal alpha 1->6D-Gal alpha 1->6D-Glucose. Stachyose + H2O <=> D-Gal alpha 1->6D-Gal alpha 1->6D-Glucose + D-Fructose (R03635, EC 3.2.1.26). Catalysed by beta-fructofuranosidase: AYI71_10825.
- D-Gal alpha 1->6D-Gal alpha 1->6D-Glucose => Melibiose + D-Galactose. D-Gal alpha 1->6D-Gal alpha 1->6D-Glucose + H2O <=> D-Galactose + Melibiose (R05549, EC 3.2.1.22). Catalysed by alpha-galactosidase: AYI71_00880, AYI71_09735.
- D-Glucose 1-phosphate <=> UDP-glucose. UTP + D-Glucose 1-phosphate <=> Diphosphate + UDP-glucose (R00289, EC 2.7.7.9). Catalysed by UTP--glucose-1-phosphate uridylyltransferase: AYI71_07535.
- D-Glucose 1-phosphate <=> alpha-D-Glucose 6-phosphate (R00959, EC 5.4.2.2). Catalysed by phosphoglucomutase: AYI71_07480.
- 3-beta-D-Galactosyl-sn-glycerol <=> Glycerol + D-Galactose. 3-beta-D-Galactosyl-sn-glycerol + H2O <=> D-Galactose + Glycerol (R01104, EC 3.2.1.22). Catalysed by alpha-galactosidase: AYI71_00880, AYI71_09735.
- Epimelibiose <=> D-Mannose + D-Galactose. Epimelibiose + H2O <=> D-Mannose + D-Galactose (R01329, EC 3.2.1.22). Catalysed by alpha-galactosidase: AYI71_00880, AYI71_09735.
- Melibiitol <=> D-Sorbitol + D-Galactose. Melibiitol + H2O <=> D-Sorbitol + D-Galactose (R02926, EC 3.2.1.22). Catalysed by alpha-galactosidase: AYI71_00880, AYI71_09735.

[Modules complete in this genome]
- Galactose degradation, Leloir pathway, galactose => alpha-D-glucose-1P (M00632)
- UDP-Gal biosynthesis, Gal => UDP-Gal (M00554)
- UDP-Galf biosynthesis, UDP-Glc => UDP-Galf (M01004)
